Organism: Armatimonas rosea. Proteins placed by automatic annotation (unreviewed entries).

Sub-pathway: glutaryl-CoA from L-lysine
Step 6 of 6: dihydrolipoyllysine-residue succinyltransferase (EC 2.3.1.61). Genes: HNQ39_003119 (A0A7W9SSE5)
  N(6)-[(R)-dihydrolipoyl]-L-lysyl-[protein] + succinyl-CoA = N(6)-[(R)-S(8)-succinyldihydrolipoyl]-L-lysyl-[protein] + CoA [RHEA:15213]

Pathway: L-lysine degradation via saccharopine pathway (amino-acid degradation) in Armatimonas rosea.
